7-cyano-7-deazaguanine biosynthesis in Halorubrum aidingense JCM 13560

Class: Purine metabolism. Proteins placed by automatic annotation (unreviewed entries).

Member: 7-carboxy-7-deazaguanine synthase (EC 4.3.99.3). Genes: queE (C461_06609, M0PDL7)
  6-carboxy-5,6,7,8-tetrahydropterin + H(+) = 7-carboxy-7-carbaguanine + NH4(+) [RHEA:27974]
Member: 7-cyano-7-deazaguanine synthase (EC 6.3.4.20). Genes: queC (C461_06604, M0PDV1)
  7-carboxy-7-carbaguanine + NH4(+) + 2 ATP = 7-cyano-7-carbaguanine + 2 AMP + 2 diphosphate + 2 H(+) [RHEA:27982]
